MapMan bin: External stimuli response > pathogen > defense mechanisms > WRKY33-dependent plant immunity > WRKY33-activating protein (SIB)
Species: Erigeron canadensis
Database: MapMan bin assignment (PLAZA 5.0)
Identifier: 26.9.3.3.2
Parent bin: External stimuli response > pathogen > defense mechanisms > WRKY33-dependent plant immunity

Genes assigned to this bin (2):
- ECA234G2872
- ECA248G1904
